Organism: Helianthus annuus
Source: SunflowerCyc enzyme list, placed on PMN pathways by enzyme name (computationally predicted pathway/genome database)

Reaction steps:
1. 1-palmitoyl-2-linoleoyl-phosphatidylcholine + a reduced [NADPH-hemoprotein reductase] + dioxygen => 1-palmitoyl-2-vernoloyl-phosphatidylcholine + an oxidized [NADPH-hemoprotein reductase] + H2O (EC 1.14.14.M33)
   enzyme: linoleate epoxidase, encoded by HanXRQChr16g0527131, HanXRQChr16g0527091, HanXRQChr16g0527101, HanXRQChr16g0527111, HanXRQChr16g0527141, HanXRQChr16g0527161, HanXRQChr16g0515591, HanXRQChr05g0147031, HanXRQChr12g0375921, HanXRQChr17g0566441

Genes (10): HanXRQChr16g0527131, HanXRQChr16g0527091, HanXRQChr16g0527101, HanXRQChr16g0527111, HanXRQChr16g0527141, HanXRQChr16g0527161, HanXRQChr16g0515591, HanXRQChr05g0147031, HanXRQChr12g0375921, HanXRQChr17g0566441

This is the pathway vernolate biosynthesis II

Identifier: PWY-7634
Synonyms: vernolic acid biosynthesis II
Pathway class: Vernolate Biosynthesis
Linked pathways: a [glycerolipid]-linoleate -> linoleate biosynthesis I (plants)
Expected taxonomic range: Viridiplantae
Expected taxonomic range: Viridiplantae
References: PMID 8267615, 8489257, 11842164, 9572738

Summary (from the reference record of this pathway):
General Background Vernolate (vernolic acid) is an unusual fatty acid with an 18-carbon chain that contains a cis double bond at position 9 and an epoxy group at positions 12-13. This unusual fatty acid is found in high concentration (from 60 up to 75%) in seed oils of several Asteraceae genera, including Stokesia, Vernonia, and Crepis [PMID 7033990], as well as certain Euphorbiaceae species such as Euphorbia lagascae and Bernardia pulchella. Small amount of vernolate and related epoxy fatty acids are also found in Avena sativa (white oat) [PMID 18707115]. Epoxy fatty acids are valuable products and are widely used as plastisizers. The ability of the epoxy group to crosslink makes vernolate-containing oils useful in adhesives and coating materials such as paint. It can also be used as a precursor of monomeric components of nylon-11 and nylon-12. Several types of enzymes have been reported to catalyze the synthesis of vernolate from linoleate. In Crepis palaestina a fatty acid desaturase-like enzyme is responsible for the epoxidation (see vernolate biosynthesis I) [PMID 9572738]. In the plant Euphorbia lagascae two different enzymes have been described - a peroxygenase that can epoxidize free linoleate to generate vernolate [PMID 8267615, 21784965] (see vernolate biosynthesis III), and a cytochrome P450 enzyme (this pathway). About This Pathway The cytochrome P450 has been reported to act on linoleate bound to phosphatidylcholine [PMID 8489257] as well as on free linoleate [PMID 8267615]. A cDNA encoding the enzyme, CYP726A1, was isolated from Euphorbia lagascae and heterologously expressed in yeast, confirming its proposed activity [PMID 11842164]. Its epoxygenase activity was demonstrated in an in vitro enzyme assay with the labeled substrate sn-1-palmitoyl-sn-2-[1[14C]linoleoyl-phosphatidylcholine. The epoxygenase activity was also demonstrated in an in vivo assay of the transgenic yeast cells when the growth medium was supplied with either linoleate or α-linolenate [PMID 11842164].
